Organism: Paenibacillus tyrphae. Proteins placed by automatic annotation (unreviewed entries).

Member: 3-hydroxyacyl-CoA dehydrogenase (EC 1.1.1.35). Genes: ET33_24350 (A0A081P8K8)
  a (3S)-3-hydroxyacyl-CoA + NAD(+) = a 3-oxoacyl-CoA + NADH + H(+) [RHEA:22432]

Pathway: fatty acid beta-oxidation (lipid metabolism) in Paenibacillus tyrphae.
